# Efferocytosis - Pseudomonas shahriarae
KEGG pathway pshh04148
Organism: Pseudomonas shahriarae (Prokaryotes > Bacteria > other Gammaproteobacteria > Pseudomonas)
The steps and any description are KEGG's general ones. This genome's genes are matched to them by orthology.
Class: Cellular Processes > Transport and catabolism

Genes:
* HU773_023755: type III PLP-dependent enzyme [K01581; EC 4.1.1.17]
* petA (HU773_023610): ubiquinol-cytochrome c reductase iron-sulfur subunit [K00411; EC 7.1.1.8]
